A KEGG organism pathway
Organism: Halobacillus litoralis (Prokaryotes > Bacteria > Bacilli > Halobacillus)
The steps and any description are KEGG's general ones. This genome's genes are matched to them by orthology.

[Reactions]
* Acrylamide => Acrylic acid. Acrylic acid + Ammonia <=> Acrylamide + H2O (R05551, EC 3.5.1.4). Catalysed by amidase: HLI_13530.
* 3-Vinylcatechol => 2-Hydroxy-6-oxoocta-2,4,7-trienoate. 3-Vinylcatechol + Oxygen <=> 2-Hydroxy-6-oxoocta-2,4,7-trienoate (R05404, EC 1.13.11.2). Catalysed by catechol 2,3-dioxygenase: HLI_10710.
* 2-Phenylacetamide => Phenylacetic acid. 2-Phenylacetamide + H2O <=> Phenylacetic acid + Ammonia (R02540, EC 3.5.1.4). Catalysed by amidase: HLI_13530.

The pathway described above: Styrene degradation - Halobacillus litoralis
KEGG pathway hli00643
Class: Metabolism > Xenobiotics biodegradation and metabolism
